heme b biosynthesis I (aerobic)

Organism: Helianthus annuus
Source: SunflowerCyc enzyme list, placed on PMN pathways by enzyme name (computationally predicted pathway/genome database)

Identifier: HEME-BIOSYNTHESIS-II
Pathway class: Heme b Biosynthesis
Part of: superpathay of heme b biosynthesis from glutamate
Linked pathways: heme b -> protoheme + (2E,6E)-farnesyl diphosphate + H2O => ferroheme o + diphosphate; uroporphyrinogen-III -> tetrapyrrole biosynthesis I (from glutamate)
Evidence in the reference record: experimental

Summary (from the reference record of this pathway):
General background: Heme (protoheme, heme b) is an iron-containing prosthetic group found in many essential proteins including cytochromes and heme-containing globins. It is a porphyrin member of the cyclic tetrapyrroles. It is biosynthesized as protoheme, but different derivatives of protoheme can be formed that differ in modifications to the porphyrin ring, including how it is bound to the protein, such as for instance in heme o or heme d. The protoheme biosynthetic pathway shown here for plants is generally found in archae and some bacteria (including ECOLI) [PMID 13680202] [PMID 12177321] [PMID 16093570]. In all these organisms the tetrapyrrole biosynthesis pathway starts with glutamate (see tetrapyrrole biosynthesis I (from glutamate)). Plants biosynthesize heme and compounds derived from heme via glutamate for various biological functions such as photosynthetic and respiratory cytochromes (energy transduction), oxidases (catalase, peroxidase) employed for scavenging reactive oxygen species (ROS), hemoglobin including leghemoglobin (oxygen homeostasis) and cytochrome P450 for the production of specialized (secondary) metabolites [PMID 17416636]. There is a similar pathway for the biosynthesis of heme in E.coli and several other species of bacteria. However, it includes an enzyme, anaerobic coproporphyrinogen III oxidase (EC 1.3.99.22), that can catalyze the transition from coproporphyrinogen III to protoporphyrinogen IX without the need for molecular oxygen. This enzyme is found in many bacteria, but does not appear to be present in archaea or eukarya (the only reference for the enzyme in a eukaryote is in the organism Tetrahymena thermophila, but this finding is based on sequence analysis alone, and has not been verified biochemically) [PMID 12114526]. About the pathway: There are several branchpoints along the way from glutamate to heme that give rise to various other essential, structural related compounds of heme. One branch point at uroporphyrinogen-III leads to biosynthesis of siroheme (see siroheme biosynthesis), a heme-like prosthetic group that is found in only two but indispensable plant enzymes, sulfite and nitrite reductases [PMID 9006913]. A second branch point at protoporphyrin IX leads to biosynthesis of chlorophyll in plants (see 3,8-divinyl-chlorophyllide a biosynthesis I (aerobic, light-dependent)) and bacteriochlorophyll in photosynthetic bacteria. Two enzymes at that branchpoint, i.e. ferrochelatase [PMID 17416636] and Mg-chelatase decide whether protoporphyrin IX is channeled towards Mg-containing chlorophyllides or Fe-containing hemes. The two ferrochelatases (FC1 and FC2) found in Arabidopsis thaliana have been identified and characterized. The difference in expression pattern and localization between the two ferrochelatases has been interpreted as a division of the corresponding function. FC1 has been shown to be co-expressed with the entry enzyme of the tetrapyrrole biosynthesis I (from glutamate), i.e. glutamyl-tRNA reductase (HEMA2) and is involved under normal conditions in heme biosynthesis in non-photosynthetic tissues. However, under oxidative stress, FC1 together with HEMA2 is induced in photosynthetic tissues and contributes to heme supply for defensive hemoproteins such as cytochrome P450's. The other cooperative pair, i.e. FC2 and HEMA1 is involved under normal conditions in heme biosynthesis in photosynthetic tissues [PMID 17416636]. Two more enzymes involved in the heme biosynthesis have been characterized in Arabidopsis thaliana so far. Coproporphyrinogen III oxidase, which forms protoporphyrinogen IX by oxidative decarboxylation and protoporphyrinogen oxidase generating protoporphyrin IX the aforementioned branchpoint compound of the pathway [PMID 8982084].

Steps:
1. uroporphyrinogen-III + 4 H+ => coproporphyrinogen III + 4 CO2 (EC 4.1.1.37; UROGENDECARBOX-RXN)
   enzyme: uroporphyrinogen decarboxylase, encoded by HanXRQChr14g0460221, HanXRQChr17g0534531
2. coproporphyrinogen III + dioxygen + 2 H+ => protoporphyrinogen IX + 2 CO2 + 2 H2O (EC 1.3.3.3; RXN0-1461)
   enzyme: coproporphyrinogen III oxidase, encoded by HanXRQChr03g0090181, HanXRQChr11g0343191, HanXRQChr08g0215991
3. protoporphyrinogen IX + 3 dioxygen => protoporphyrin IX + 3 hydrogen peroxide (EC 1.3.3.4; PROTOPORGENOXI-RXN)
   enzyme: protoporphyrinogen oxidase, encoded by HanXRQChr07g0185961, HanXRQChr07g0185771, HanXRQChr09g0256071, HanXRQChr12g0386091, HanXRQChr17g0551201, HanXRQChr10g0286481
4. protoporphyrin IX + Fe2+ => protoheme + 2 H+ (EC 4.98.1.1; PROTOHEMEFERROCHELAT-RXN; location: periplasm (sensu Gram-negative Bacteria), cytosol)
   enzyme: ferrochelatase, encoded by HanXRQChr13g0410671, HanXRQChr14g0434411

Genes (13): HanXRQChr14g0460221, HanXRQChr17g0534531, HanXRQChr03g0090181, HanXRQChr11g0343191, HanXRQChr08g0215991, HanXRQChr07g0185961, HanXRQChr07g0185771, HanXRQChr09g0256071, HanXRQChr12g0386091, HanXRQChr17g0551201, HanXRQChr10g0286481, HanXRQChr13g0410671, HanXRQChr14g0434411
